PpGpp biosynthesis in Nocardia farcinica IFM 10152

Class: Purine metabolism. Proteins placed by automatic annotation (unreviewed entries).

Sub-pathway: ppGpp from GTP
Step 1 of 2: GTP diphosphokinase (EC 2.7.6.5). Genes: relA (NFA_36840, Q5YTF9)
  GTP + ATP = guanosine 3'-diphosphate 5'-triphosphate + AMP [RHEA:22088]
